Streptomycin biosynthesis - Janibacter sp. YB324
KEGG pathway jay00521
Organism: Janibacter sp. YB324 (Prokaryotes > Bacteria > Actinomycetota > Janibacter)
Derived from the reference map by orthology, which does not show that the pathway is active here.
Only part of this genome's gene assignments is listed here.
Class: Metabolism > Biosynthesis of other secondary metabolites

## dTDP-L-Rha biosynthesis, Glc-1P => dTDP-L-Rha (module M00793, complete in this genome)
1. D-Glucose 1-phosphate => dTDP-glucose. dTTP + D-Glucose 1-phosphate <=> Diphosphate + dTDP-glucose (R02328, EC 2.7.7.24). Catalysed by glucose-1-phosphate thymidylyltransferase: rfbA (H7A72_04005).
2. dTDP-glucose => dTDP-4-oxo-6-deoxy-D-glucose. dTDP-glucose <=> dTDP-4-oxo-6-deoxy-D-glucose + H2O (R06513, EC 4.2.1.46). Catalysed by dTDP-glucose 4,6-dehydratase: rfbB (H7A72_04025).
3. dTDP-4-oxo-6-deoxy-D-glucose <=> dTDP-4-dehydro-beta-L-rhamnose (R06514, EC 5.1.3.13). Catalysed by dTDP-4-dehydrorhamnose 3,5-epimerase/reductase: H7A72_04020.
4. dTDP-4-dehydro-beta-L-rhamnose => dTDP-L-rhamnose. dTDP-L-rhamnose + NADP+ <=> dTDP-4-dehydro-beta-L-rhamnose + NADPH + H+ (R02777, EC 1.1.1.133). Catalysed by dTDP-4-dehydrorhamnose 3,5-epimerase/reductase: H7A72_04020.

## Further reactions
* D-Glucose 1-phosphate <=> D-Glucose 6-phosphate (R08639, EC 5.4.2.2). Catalysed by phosphoglucomutase: H7A72_14545.
* D-Glucose 6-phosphate <=> 1D-myo-Inositol 3-phosphate (R07324, EC 5.5.1.4). Catalysed by myo-inositol-1-phosphate synthase: H7A72_16360.
* 1D-myo-Inositol 3-phosphate => myo-Inositol. 1D-myo-Inositol 3-phosphate + H2O <=> myo-Inositol + Orthophosphate (R01187, EC 3.1.3.25). Catalysed by myo-inositol-1(or 4)-monophosphatase: H7A72_06870.
* myo-Inositol => 2,4,6/3,5-Pentahydroxycyclohexanone. myo-Inositol + NAD+ <=> 2,4,6/3,5-Pentahydroxycyclohexanone + NADH + H+ (R01183, EC 1.1.1.18). Catalysed by myo-inositol 2-dehydrogenase / D-chiro-inositol 1-dehydrogenase: H7A72_16185, H7A72_16210, H7A72_16255.
* D-Glucose => D-Glucose 6-phosphate. ATP + D-Glucose <=> ADP + D-Glucose 6-phosphate (R00299, EC 2.7.1.2). Catalysed by glucokinase: H7A72_06720, H7A72_06725.

## Modules complete in this genome
* dTDP-L-Rha biosynthesis, Glc-1P => dTDP-L-Rha (M00793)
